A KEGG organism pathway
Organism: Penicillium digitatum (Eukaryotes > Fungi > Ascomycetes > Eurotiomycetes)
Genes are placed on KEGG's reference pathway by orthology. The organism may not use every step.

## Genes
* PDIP_66180: Transcription factor TFIIA complex subunit Toa1, putative [K03122]
* PDIP_81050: Transcription initiation factor IIA subunit 2 [K03123]
* PDIP_74110: Transcription initiation protein [K03124]
* PDIP_28730: RNA polymerase I and III transcription factor complex component Tbp, putative [K03120]
* PDIP_79570: Transcription factor TFIID complex 145 kDa subunit, putative [K23358; EC 2.3.1.48]
* PDIP_02780: Transcription initiation factor TFIID subunit TSM1/127kD, putative [K03128]
* PDIP_04240: Transcription initiation factor TFIID subunit 7, putative [K03132]
* PDIP_04270: hypothetical protein [K14650]
* PDIP_60390: TFIID and and SAGA complex TAF10 subunit, putative [K03134]
* PDIP_83490: Transcription initiation factor TFIID subunit, putative [K03130]
* PDIP_00900: Transcription initiation factor TFIID subunit 12, putative [K03126]
* PDIP_51260: Transcription initiation factor TFIID complex 60 kDa subunit [K03131]
* PDIP_66360: Transcription initiation factor TFIID, 31kD subunit, putative [K03133]
* PDIP_59470: Transcription initiation factor subunit (TAF30), putative [K03140]
* PDIP_51240: Transcription initiation factor TFIID subunit beta, putative [K03135]
* PDIP_41210: Transcription initiation factor TFIID subunit 13 [K03127]
* PDIP_84930: Transcription factor TFIIE complex alpha subunit, putative [K03136]
* PDIP_45080: Transcription initiation factor TFIIE, beta subunit, putative [K03137]
* PDIP_03560: Transcription initiation factor iif, beta subunit [K03139; EC 5.6.2.-]
* PDIP_43030: RNA polymerase II transcription factor related protein [K03141]
* PDIP_26180: RNA polymerase TFIIH complex subunit Ssl1, putative [K03142]
* PDIP_60270: Transcription factor TFIIH subunit Tfb4, putative [K03143]
* PDIP_15600: TFIIH and nucleotide excision repair factor 3 complexes subunit (Tfb2), putative [K03144]
* PDIP_49050: hypothetical protein [K10843; EC 5.6.2.4]
* PDIP_67210: TFIIH complex helicase Rad3, putative [K10844; EC 5.6.2.3]
* PDIP_01800: hypothetical protein [K02202; EC 2.7.11.22, 2.7.11.23]
* PDIP_21600: CDK-activating kinase assembly factor MAT1 [K10842]
* PDIP_53110: Cyclin Ccl1, putative [K06634]

The pathway described above: Basal transcription factors - Penicillium digitatum
KEGG pathway pdp03022
Class: Genetic Information Processing > Transcription
